KBase model GCF_001191005.1: Exchange and demand reactions
Organism: Massilia sp. NR 4-1
112 reactions.

Boundary reactions, extracellular space, leaves the system: Gly-Gln; Amylotriose; BET; Gly-Cys; L-Aspartate; Cytosine; D-Mannitol; L-methionine R-oxide; Sulfoacetate; hexanesulfonate; Gly-Met; Taurine; Spermidine; Maltohexaose; L-Cysteate; gly-asp-L; Vitamin B12; N-Acetyl-D-glucosamine; Fumarate; Gly-Phe; Ornithine; Glycerol-3-phosphate; Isethionate; Thiamin; D-Methionine; Sorbitol; Hg2+; Sucrose; Maltose; Nitrite; MOPS; Ala-His; Uracil; Ursin; Cys-Gly; H2S2O3; L-Malate; Ala-Gln; L-Valine; Cd2+; Cbl; L-alanylglycine; Ala-Leu; L-Methionine S-oxide; L-Glutamate; GLUM; Pb; L-Methionine; Allantoin; Arsenate; CO2; Succinate; Vitamin B12r; L-Arginine; Gly-Tyr; (R)-3-Hydroxybutanoate; ala-L-asp-L; Gly-Leu; methanesulfonate; ala-L-glu-L; L-Lysine; Nitrate; Ferrichrome; gly-glu-L; met-L-ala-L; ocdca; L-Tyrosine; Palmitate; L-Tryptophan; L-Leucine; 4-Hydroxy-benzylalcohol; Arsenite; gly-pro-L; Myristic acid; PPi; Putrescine; TRHL; L-Proline; ethanesulfonate; Salicin; L-Isoleucine; Dulcose; D-Mannose; L-Phenylalanine; L-Lactate; XAN; Nicotinamide ribonucleotide; HYXN; butanesulfonate; ala-L-Thr-L; gly-asn-L; D-Fructose.
Boundary reactions, extracellular space, both ways: Fe2+; Ca2+; O2; H+; Sulfate; Cl-; Mn2+; fe3; K+; Co2+; Phosphate; Cu2+; Mg; Zn2+; D-Glucose; NH3; Na+; H2O.
Boundary reactions, cytosol, leaves the system: Biomass; S-Adenosyl-4-methylthio-2-oxobutanoate.